EMBL GEMs Chitinophaga filiformis DSM 527, a genome-scale metabolic model of Chitinophaga filiformis DSM 527: subsystems with one or two reactions
The model file names no subsystems; reactions are grouped by the subsystem or pathway that their identifiers have in BiGG, VMH, KEGG or MetaCyc, so a group may be only a fragment of its pathway.

Benzoate degradation
- CoA + 3-Oxoadipyl-CoA => Acetyl-CoA + Succinyl-CoA in the cytosol. 3-oxoadipyl-CoA thiolase (EC 2.3.1.174), encoded by WP_089834382.1.

Urea cycle and metabolism of amino groups
- 4-Aminobutanal + H2O + NADP+ => 4-Aminobutanoate + 2 H+ + NADPH in the cytosol. 4-Aminobutyraldehyde:NAD+ oxidoreductase (EC 1.2.1.3), encoded by WP_089830054.1.

Carbohydrate Metabolism
- (S)-2-Acetolactate + H+ => CO2 + R Acetoin in the cytosol. Acetolactate decarboxylase (EC 4.1.1.5), encoded by WP_089835533.1.

Pyruvate Met
- Acetyl phosphate + H2O => Acetate + H+ + Phosphate in the cytosol. Acylphosphatase (2) (EC 3.6.1.7), encoded by WP_089836835.1.

Nucleotides
- DAMP + DATP <=> 2 DADP in the cytosol. Adenylate kinase (d form), encoded by WP_089829676.1.
- ATP + H+ + Sulfate => Adenosine 5'-phosphosulfate + Diphosphate in the cytosol. Sulfate adenylyltransferase (EC 2.7.7.4), encoded by WP_089832477.1 and WP_089832479.1.

IMP Biosynthesis
- 5-amino-1-(5-phospho-D-ribosyl)imidazole + CO2 <=> 5-amino-1-(5-phospho-D-ribosyl)imidazole-4-carboxylate + H+ in the cytosol. Phosphoribosylaminoimidazole carboxylase (EC 4.1.1.21), encoded by WP_089833710.1 and WP_089834188.1.

Glycerolipid metabolism
- D-Glyceraldehyde + H+ + NADPH => Glycerol + NADP+ in the cytosol. Alcohol dehydrogenase  glycerol  NADP (EC 1.1.1.72), encoded by WP_089833472.1 or WP_089836081.1.
- D-Glyceraldehyde + H2O + NAD+ => (R)-Glycerate + 2 H+ + NADH in the cytosol. D-Glyceraldehyde dehydrogenase (EC 1.2.1.3), encoded by WP_089829026.1 or WP_089830054.1.

Redox Metabolism
- Hydrogen peroxide + Methanol => Formaldehyde + 2 H2O in the cytosol. Peroxidase (multiple substrates) (EC 1.11.1.7), encoded by WP_089830623.1.
- Formaldehyde + H2O + NAD+ => Formate + 2 H+ + NADH in the cytosol. Aldehyde dehydrogenase  formaldehyde  NAD (EC 1.2.1.46), encoded by WP_089831105.1 or WP_089835482.1.

Tryptophan metabolism
- H2O + NAD+ + Indole 3 acetaldehyde => 2 H+ + NADH + Indole 3 acetate in the cytosol. Aldehyde dehydrogenase (indole-3-acetaldehyde, NAD) (EC 1.2.1.3), encoded by WP_089829026.1.
- 2-Oxoglutarate + L-Tryptophan <=> L-Glutamate + Indolepyruvate in the cytosol. Tryptophan transaminase (EC 2.6.1.27), encoded by WP_089832607.1 or WP_089833981.1.

Phenylalanine, tyrosine and tryptophan biosynthesis
- Chorismate + Ammonium => Anthranilate + H+ + H2O + Pyruvate in the cytosol. Anthranilate synthase 2 (EC 4.1.3.27), encoded by WP_089838937.1 and WP_089838939.1.

Urea cycle/amino group metabolism
- L-Arginine + H2O => Ornithine + Urea in the cytosol. Arginase (EC 3.5.3.1), encoded by WP_089834304.1.

Glycine, serine and threonine metabolism
- Betaine aldehyde + H2O + NAD+ => Glycine betaine + 2 H+ + NADH in the cytosol. Betaine-aldehyde dehydrogenase (EC 1.2.1.8), encoded by WP_089834447.1.
- Glycine + H+ + Lipoylprotein => CO2 + S Aminomethyldihydrolipoylprotein in the cytosol. Glycine-cleavage complex (EC 1.4.4.2), no gene assigned.

Alternate Carbon and Nitrogen source, Amines and Polyamines Metabolism
- Betaine aldehyde + H2O + NADP+ => Glycine betaine + 2 H+ + NADPH in the cytosol. Betaine-aldehyde dehydrogenase (EC 1.2.1.8), encoded by WP_089834447.1.
- H2O + Choline sulfate => Choline + H+ + Sulfate in the cytosol. CHOLINE-SULFATASE-RXN (EC 3.1.6.6), encoded by WP_089836095.1.

Other Amino Acid Metabolism
- Choline + NAD+ => Betaine aldehyde + H+ + NADH in the cytosol. Choline dehydrogenase (EC 1.1.1.1), no gene assigned.
- L-Alanine + Reduced glutathione => Cys-Gly + 5 L Glutamyl L alanine in the cytosol. G glutamyltransferase (EC 2.3.2.2), encoded by WP_089833927.1.

Transport, ABC system
- ATP [cytosol] + H2O [cytosol] + Choline sulfate [periplasm] => ADP [cytosol] + H+ [cytosol] + Phosphate [cytosol] + Choline sulfate [cytosol]. Choline sulfate ABC transporter, no gene assigned.

Membrane bioenergetics
- 2 H+ [cytosol] + 0.5 O2 [cytosol] + Menaquinol 7 [cytosol] => H2O [cytosol] + 2 H+ [extracellular space] + Menaquinone 7 [cytosol]. Menaquinol oxidase  71 protons, no gene assigned.
- H+ + NADH + Menaquinone 7 => NAD+ + Menaquinol 7 in the cytosol. NADH dehydrogenase  Menaquinone 7  no proton, encoded by WP_089828519.1.

Purine metabolism
- ATP + Deoxyadenosine => ADP + DAMP + H+ in the cytosol. Deoxyadenosine kinase (EC 2.7.1.76), encoded by WP_089828197.1.
- ATP + Deoxyguanosine => ADP + DGMP + H+ in the cytosol. Deoxyguanosine kinase (EC 2.7.1.113, 2.7.1.145, 2.7.1.74), encoded by WP_089838429.1.

Pyrimidine metabolism
- DCMP + H+ + H2O <=> DUMP + Ammonium in the cytosol. DCMP deaminase (EC 3.5.4.12), encoded by WP_089828719.1.
- CTP + H+ + H2O => Ammonium + UTP in the cytosol. DCTP deaminase (EC 3.5.4.13), encoded by WP_089836719.1.

Folate biosynthesis
- Dihydroneopterin => Glycolaldehyde + 2 Amino 4 hydroxy 6 hydroxymethyl 7 8 dihydropteridine in the cytosol. Dihydroneopterin aldolase, no gene assigned.
- Chorismate + Ammonium => 4-amino-4-deoxychorismate + H2O in the cytosol. PABB (EC 2.6.1.85), encoded by WP_089828342.1.

UTP/CTP de novo Synthesis
- (S)-Dihydroorotate + Menaquinone 6 <=> Orotate + Menaquinol 6 in the cytosol. DHORD3 (EC 1.3.3.1), encoded by WP_089828548.1.

Polyprenyl Metabolism
- Farnesyl diphosphate + 7 Isopentenyl diphosphate => 7 Diphosphate + All trans Decaprenyl diphosphate in the cytosol. Decaprenyl synthase (EC 2.5.1.91), encoded by WP_089834670.1.
- Isopentenyl diphosphate + All trans Decaprenyl diphosphate => Diphosphate + Undecaprenyl diphosphate in the cytosol. Undecaprenyl-diphosphate synthase, encoded by WP_089834670.1.

Pyrimidine catabolism
- 5,6-dihydrouracil + NADP+ <=> H+ + NADPH + Uracil in the cytosol. Dihydrouracil dehydrogenase (NADP) (EC 1.3.1.2), encoded by WP_089835542.1.

Cellulose Metabolism
- 124 H2O + Celluose (n=500 repeating units, beta-1,4 glc) => 125 Cellulose (n=4 repeating units) in the extracellular space. Endoglucanase (beta-1,4 glc) (extracellular), encoded by WP_089832450.1.

Fatty acid synthesis
- 3 H+ + Malonyl-[acyl-carrier protein] + 2 NADPH + Octadecanoyl-ACP (n-C18:0ACP) => Acyl carrier protein + CO2 + H2O + 2 NADP+ + Eicosanoyl-ACP (n-C20:0) in the cytosol. Fatty acid biosynthesis (n-C20:0), no gene assigned.

Methane metabolism
- Formate + NAD+ => CO2 + NADH in the cytosol. Formate dehydrogenase (EC 1.2.1.2), encoded by WP_089836574.1 and WP_089836576.1.

Energy Metabolism
- 2 Fe3+ [extracellular space] + Ubiquinol [cytosol] => 2 Fe2+ [extracellular space] + 2 H+ [extracellular space] + Ubiquinone [cytosol]. Quinon:iron(III) oxidoreductase, no gene assigned.
- 3 H+ [cytosol] + NADH [cytosol] + Ubiquinone [cytosol] => NAD+ [cytosol] + 2 H+ [extracellular space] + Ubiquinol [cytosol]. NADH dehydrogenase, encoded by WP_089829849.1.

Respiratory chain
- NADP+ + Reduced ferredoxin <=> H+ + NADPH + Oxidized ferredoxin in the cytosol. FRDO (EC 1.18.1.2), encoded by WP_089834431.1 and WP_089834552.1.
- D-Lactate + Menaquinone 6 => Pyruvate + Menaquinol 6 in the cytosol. LDH D1, encoded by WP_089830993.1.

Glycolysis
- FAD [cytosol] + D-Gluconate [periplasm] <=> FADH2 [cytosol] + 2-Dehydro-D-gluconate [periplasm]. GADktpp (EC 1.1.99.3), encoded by WP_089829642.1 and WP_089830977.1.

Putative Transporters
- D-Galactarate [extracellular space] + H+ [extracellular space] <=> D-Galactarate [cytosol] + H+ [cytosol]. D-galactarte transport via proton symport, reversible, no gene assigned.

One carbon pool by folate
- 5,6,7,8-Tetrahydrofolate + S Aminomethyldihydrolipoylprotein => 5,10-Methylenetetrahydrofolate + Ammonium + Dihydrolipolprotein in the cytosol. Glycine cleavage complex (EC 2.1.2.10), encoded by WP_089829255.1 or (WP_089829015.1 and WP_089829255.1).

Glyoxylate and dicarboxylate metabolism
- Glycolate + O2 => Glyoxylate + Hydrogen peroxide in the cytosol. Glycolate oxidase (EC 1.1.3.15), encoded by WP_089828223.1.
- Glyoxylate + H2O + NAD+ => 2 H+ + NADH + Oxalate in the cytosol. Glyoxylate oxidase, encoded by WP_089830054.1.

Glyoxylate Metabolism
- Glyoxylate + H+ + NADH => Glycolate + NAD+ in the cytosol. Glycolate dehydrogenase (NAD) (EC 1.1.1.79), encoded by WP_089828476.1 or WP_089834769.1.
- Glyoxylate + H+ + NADPH => Glycolate + NADP+ in the cytosol. Glycolate dehydrogenase (NADP) (EC 1.1.1.79), encoded by WP_089834769.1.

Glutathione metabolism
- 2 Reduced glutathione + Hydrogen peroxide => Oxidized glutathione + 2 H2O in the cytosol. Glutathione peridoxase (EC 1.11.1.9), encoded by WP_089829740.1.
- ATP + 2 H2O + 5-Oxoproline => ADP + L-Glutamate + H+ + Phosphate in the cytosol. 5-Oxoproline amidohydrolase (ATP-hydrolysing) (ir) (EC 3.5.2.9), no gene assigned.

Tyrosine metabolism
- 2-Hydroxyhepta-2-4-dienedioate <=> 2-Oxohept-3-ene-1,7-dioate in the cytosol. 2-hydroxyhepta-2,4-diene-1,7-dioate isomerase, encoded by WP_089832405.1.
- H2O + 2-Oxohept-3-ene-1,7-dioate => 2,4-Dihydroxyhept-2-enedioate in the cytosol. 2-oxo-hept-3-ene-1,7-dioate hydratase (EC 4.2.1.-), no gene assigned.

Laminarine Metabolism
- H2O + Laminaribiose => 2 D-Glucose in the cytosol. Laminaribiase, encoded by WP_089828912.1 or WP_089834823.1.
- 14 H2O + Laminarin (n=30 repeat units, beta -1,3 glc) => 15 Laminaribiose in the extracellular space. Laminarinase (extracellular), encoded by WP_089832673.1.

Inositol phosphate metabolism
- D-Glucose 6-phosphate => 1D-myo-Inositol 1-phosphate in the cytosol. Myo Inositol 1 phosphate synthase (EC 5.5.1.4), encoded by WP_089833071.1.

1 2 Propanediol Catabolism
- CoA + NAD+ + Propanal <=> H+ + NADH + Propanoyl-CoA in the cytosol. Methylmalonate-semialdehyde dehydrogenase (propanol) (EC 1.2.1.87), encoded by WP_089835552.1.

Inositol Metabolism
- CoA + Malonate semialdehyde + NAD+ => Acetyl-CoA + CO2 + NADH in the cytosol. Methylmalonate-semialdehyde dehydrogenase (malonic semialdehyde) (EC 1.2.1.27), encoded by WP_089835552.1.

Wood Ljungadhl Pathway
- H+ + 5,10-Methylenetetrahydrofolate + 2 NADH + Ferredoxin (oxidized form 4:2) <=> 5-Methyltetrahydrofolate + 2 NAD+ + Ferredoxin (reduced form 4:2) in the cytosol. 5,10-methylenetetrahydrofolate reductase (Ferredoxin) Electron bifurcating, no gene assigned.

Nicotinate and nicotinamide metabolism
- H+ + Nicotinate + 5-Phospho-alpha-D-ribose 1-diphosphate => Nicotinate D-ribonucleotide + Diphosphate in the cytosol. NAPRTase (EC 2.4.2.11), encoded by WP_089838215.1.

Other
- H+ + Ammonia <=> Ammonium in the cytosol. Ammomnium proton dissociation, spontaneous (no gene).

Biomass and maintenance functions
- ATP + H2O => ADP + H+ + Phosphate in the cytosol. Nucleoside-triphosphatase (ATP) (EC 3.6.4.9), encoded by WP_089829008.1 or WP_089829045.1 or WP_089832842.1.
- ATP + H2O => ADP + H+ + Phosphate in the cytosol. ATP maintenance requirement (EC 3.6.1.15, 3.6.1.3, 3.6.1.5), spontaneous (no gene).

Arabinogalactan biosynthesis
- DTDP-L-rhamnose + Undecaprenyl diphospho N-acetyl-glucosamine => DTDP + H+ + Rhamanosyl-N-acetylglucosamyl-undecaprenyl diphosphate in the cytosol. Rhamnosyltransferase (LPS O16 antigen biosynthesis), encoded by WP_089837624.1.

Gluconeogenesis
- H+ + Pyruvate + Lipoamide => CO2 + S-Acetyldihydrolipoamide in the cytosol. Pyruvate dehydrogenase (lipoamide) (EC 1.2.4.1), encoded by WP_089836734.1.
- CoA + S-Acetyldihydrolipoamide <=> Acetyl-CoA + Dihydrolipoamide in the cytosol. Pyruvate dehydrogenase (dihydrolipoamide) reversible (EC 2.3.1.12), no gene assigned.

Respiration
- ATP + Diphosphate => ADP + Inorganic triphosphate in the cytosol. Polyphosphate kinase, encoded by WP_089828972.1 or WP_089836240.1.
- ATP + Phosphate => ADP + Diphosphate in the cytosol. Polyphosphate kinase, encoded by WP_089828972.1 or WP_089836240.1.

Vitamin B6 metabolism
- O2 + Pyridoxine => Hydrogen peroxide + Pyridoxal in the cytosol. Pyridoxine oxidase (EC 1.4.3.5), encoded by WP_089829980.1.

Pyridoxine Metabolism
- 2 Hydrogen peroxide + Pyridoxamine => 2 H2O + Ammonium + 0.5 O2 + Pyridoxal in the cytosol. Pyridoxal oxidase (EC 1.4.3.5), encoded by WP_089829980.1.

ATP-driven transport
- ATP [cytosol] + H2O [cytosol] + Raffinose [extracellular space] => ADP [cytosol] + H+ [cytosol] + Phosphate [cytosol] + Raffinose [cytosol]. Raffinose transport via ABC system (import), no gene assigned.

Galactose metabolism
- H2O + Raffinose => D-Galactose + Sucrose in the cytosol. Raffinose galactohydrolase (EC 3.2.1.22), encoded by WP_089838505.1.

Raffinose Metabolism
- H2O + Raffinose => D-Fructose + Melibiose in the cytosol. Raffinose hydrolyzing enzyme (EC 3.2.1.26), encoded by WP_089836963.1.

Alternate Carbon source
- H2O + Raffinose => D-Fructose + Melibiose in the periplasm. Raffinose hydrolase (EC 3.2.1.26), no gene assigned.

Secondary transporters
- H+ [extracellular space] + D-Sorbitol [extracellular space] => H+ [cytosol] + D-Sorbitol [cytosol]. D sorbitol transport in via proton symport, no gene assigned.

Cofactor Metabolism
- Fe2+ + Sirohydrochlorin 2 => 2 H+ + Siroheme in the cytosol. SHCHF2, encoded by WP_089833028.1.

Lipopolysaccharide biosynthesis
- DTDP-L-rhamnose + NADP+ <=> DTDP-4-dehydro-6-deoxy-L-mannose + H+ + NADPH in the cytosol. DTDP-4-dehydrorhamnose reductase (EC 1.1.1.133), encoded by WP_089835355.1.

Cofactor and Prosthetic Group Metabolism
- Hydrogen peroxide + Reduced thioredoxin => 2 H2O + Oxidized thioredoxin in the cytosol. Hydrogen peroxide reductase (thioredoxin) (EC 1.11.1.16), encoded by (WP_089828209.1 and WP_089836006.1) or (WP_089830965.1 and WP_089834405.1) or (WP_089836006.1 and WP_089838916.1).